Organism: Mycobacterium rhizamassiliense. Proteins placed by automatic annotation (unreviewed entries).

Sub-pathway: L-tryptophan from chorismate
Step 1 of 5: anthranilate synthase (EC 4.1.3.27). Genes: trpE (MRAB57_4838, A0A2U3NZW4)
  chorismate + L-glutamine = anthranilate + pyruvate + L-glutamate + H(+) [RHEA:21732]
Step 2 of 5: anthranilate phosphoribosyltransferase (EC 2.4.2.18). Genes: trpD (MRAB57_4115, A0A2U3NXT7)
  N-(5-phospho-beta-D-ribosyl)anthranilate + diphosphate = 5-phospho-alpha-D-ribose 1-diphosphate + anthranilate [RHEA:11768]
Step 3 of 5: phosphoribosylanthranilate isomerase (EC 5.3.1.24); 1-(5-phosphoribosyl)-5-[(5-phosphoribosylamino)methylideneamino]imidazole-4-carboxamide isomerase (EC 5.3.1.16). Genes: priA (MRAB57_4845, A0A2U3NZT0)
  N-(5-phospho-beta-D-ribosyl)anthranilate = 1-(2-carboxyphenylamino)-1-deoxy-D-ribulose 5-phosphate [RHEA:21540]
  1-(5-phospho-beta-D-ribosyl)-5-[(5-phospho-beta-D-ribosylamino)methylideneamino]imidazole-4-carboxamide = 5-[(5-phospho-1-deoxy-D-ribulos-1-ylimino)methylamino]-1-(5-phospho-beta-D-ribosyl)imidazole-4-carboxamide [RHEA:15469]
Step 4 of 5: indole-3-glycerol-phosphate synthase (EC 4.1.1.48). Genes: trpC (MRAB57_4836, A0A2U3NZP6)
  1-(2-carboxyphenylamino)-1-deoxy-D-ribulose 5-phosphate + H(+) = (1S,2R)-1-C-(indol-3-yl)glycerol 3-phosphate + CO2 + H2O [RHEA:23476]
Step 5 of 5: tryptophan synthase (EC 4.2.1.20). Genes: trpA (MRAB57_4834, A0A2U3NZR7), trpB (MRAB57_4835, A0A2U3NZS2)
  (1S,2R)-1-C-(indol-3-yl)glycerol 3-phosphate + L-serine = D-glyceraldehyde 3-phosphate + L-tryptophan + H2O [RHEA:10532]

Pathway: L-tryptophan biosynthesis (amino-acid biosynthesis) in Mycobacterium rhizamassiliense.
